MapMan bin: Cell wall organisation > cellulose > cellulose synthase complex (CSC) > CSC trafficking
Species: Solanum lycopersicum
Database: MapMan bin assignment (MapMan store resource 539)
Identifier: 21.1.1.3
Parent bin: Cell wall organisation > cellulose > cellulose synthase complex (CSC)
Child terms with annotated genes: Cell wall organisation > cellulose > cellulose synthase complex (CSC) > CSC trafficking > regulatory protein (SHOU4) (2); Cell wall organisation > cellulose > cellulose synthase complex (CSC) > CSC trafficking > regulatory protein (PATROL1) (1); Cell wall organisation > cellulose > cellulose synthase complex (CSC) > CSC trafficking > G-protein-coupled receptor-like regulator (7TM) (4)

Cell wall organisation > cellulose > cellulose synthase complex (CSC) > CSC trafficking > regulatory protein (SHOU4) (2):
- LOC101257147 (uncharacterized membrane protein At1g16860)
- LOC101264303 (uncharacterized membrane protein At1g16860)

Cell wall organisation > cellulose > cellulose synthase complex (CSC) > CSC trafficking > regulatory protein (PATROL1) (1):
- LOC101244034 (protein unc-13 homolog)

Cell wall organisation > cellulose > cellulose synthase complex (CSC) > CSC trafficking > G-protein-coupled receptor-like regulator (7TM) (4):
Solyc08g008650, Solyc09g005920, LOC101245154, LOC101247112
